Organism: Brucella oryzae. Proteins placed by automatic annotation (unreviewed entries).

Other members. Genes: efp (C3731_00680, A0A2S7J5H8)

Pathway: polypeptide chain elongation (protein biosynthesis) in Brucella oryzae.
